MapMan bin: Lipid metabolism > phytosterol biosynthesis > plant sterol pathway > sterol delta24 reductase
Species: Musa acuminata
Database: MapMan bin assignment (PLAZA 5.0)
Identifier: 5.5.1.7
Parent bin: Lipid metabolism > phytosterol biosynthesis > plant sterol pathway

Genes assigned to this bin (3):
- Ma04_g20280
- Ma04_g33450
- Ma05_g13270
